Jasmonic acid signaling

Organism: Triticum dicoccoides
Source: Plant Reactome R-TDI-6787011

Inferred computationally, by protein orthology, from the curated rice pathway; names of forms and residue numbers follow that pathway's proteins.

Part of: Hormone signaling, transport, and metabolism

Steps (the source gives no order; links and order are inferred where one step's product is used by another):

1. Nuclear uptake of JAZ
JAZ [cytosol] → JAZ [nucleoplasm]
Where:
  JAZ = any of Homologues of JAZ (Os02g0148500), Homologues of JAZ (Os03g0180800), TRIDC4AG001110, Homologues of JAZ (Os03g0684000), Homologues of JAZ (Os03g0734900), TRIDC2AG041500, Homologues of JAZ (Os04g0653000), Homologues of JAZ (Os07g0615200), Homologues of JAZ (Os09g0401300), LOC119309477
  Homologues of JAZ (Os02g0148500) = any of TRIDC6BG021530, TRIDC6AG015740
  Homologues of JAZ (Os03g0180800) = any of LOC119284536, TRIDC4BG050780
  Homologues of JAZ (Os03g0684000) = any of TRIDC4BG004620, TRIDC4AG044200
  Homologues of JAZ (Os03g0734900) = any of TRIDC4BG010100, TRIDC4AG039160
  Homologues of JAZ (Os04g0653000) = any of LOC119356793, LOC119366032
  Homologues of JAZ (Os07g0615200) = any of LOC119362989, TRIDC2AG021460
  Homologues of JAZ (Os09g0401300) = any of TRIDC5BG034850, TRIDC5AG033060
Next: step 2, step 8

2. JAZ binds MYC like
JAZ + MYC like → JAZ/MYC complex
Takes place in: nucleoplasm
Where:
  MYC like = any of Homologues of MYC like (OS01G0235700), Homologues of MYC like (OS01G0705700), Homologues of MYC2, Homologues of MYC like (Os09g0519100)
  Homologues of MYC like (OS01G0235700) = any of TRIDC3BG026280, LOC119267719
  Homologues of MYC like (OS01G0705700) = any of LOC119276609, LOC119268691, TRIDC3BG043350
  Homologues of MYC2 = any of TRIDC1AG029280, TRIDC1BG034740
  Homologues of MYC like (Os09g0519100) = any of LOC119297707, LOC119305901, TRIDC2AG064020, TRIDC5BG049570, LOC119299858
  JAZ/MYC complex = complex of JAZ, MYC like
Next: step 3, step 7

3. JAZ/MYC binds NINJA
JAZ/MYC complex + NINJA → JAZ/MYC/NINJA complex
Takes place in: nucleoplasm
Where:
  NINJA = any of Homologues of NINJA (Os05g0558800), Homologues of NINJA (Os07g0602900)
  Homologues of NINJA (Os05g0558800) = any of LOC119295335, LOC119291464
  Homologues of NINJA (Os07g0602900) = any of TRIDC2AG022510, LOC119363051
  JAZ/MYC/NINJA complex = complex of JAZ/MYC complex, NINJA
Next: step 4

4. JAZ/MYC/NINJA binds TPL
JAZ/MYC/NINJA complex + TPL → JAZ/MYC/NINJA/TPL complex
Takes place in: nucleoplasm
Where:
  TPL = any of Homologues of TPL/TPR1 (Os01g0254100), Homologues of TPL/TPR2
  Homologues of TPL/TPR1 (Os01g0254100) = any of LOC119275721, LOC119267843
  Homologues of TPL/TPR2 = any of LOC119328710, TRIDC7BG031090
  JAZ/MYC/NINJA/TPL complex = complex of JAZ/MYC/NINJA complex, TPL
Next: step 5

5. JAZ/MYC/NINJA/TPL binds HDA19
JAZ/MYC/NINJA/TPL complex + HDA19 like → JAZ/MYC/NINJA/TPL - HDA19
Takes place in: nucleoplasm
Where:
  HDA19 like = any of Homologues of HDA19 (OS02G0214900), Homologues of HDA19 (OS06G0583400), Homologues of HDA19 (Os08g0344100)
  Homologues of HDA19 (OS02G0214900) = any of TRIDC6AG026730, TRIDC6BG032740
  Homologues of HDA19 (OS06G0583400) = any of LOC119336931, LOC119329538
  Homologues of HDA19 (Os08g0344100) = any of TRIDC6BG032360, TRIDC6AG026100
  JAZ/MYC/NINJA/TPL - HDA19 = complex of JAZ/MYC/NINJA/TPL complex, HDA19 like
Next: step 6

6. MYC induced transcription of JA induced genes
MYC like → MYC induced transcription
Takes place in: nucleoplasm
Negative regulators: JAZ/MYC/NINJA/TPL - HDA19

7. Transcription of OsOPR
Homologues of OsOPR7 (Os08g0459600) → Transcription of OsOPR
Takes place in: nucleoplasm
Positive regulators: MYC like
Negative regulators: JAZ/MYC complex
Where:
  Homologues of OsOPR7 (Os08g0459600) = any of LOC119337565, LOC119306582, LOC119329557

8. SLR1 (Os03g0707600) [cytosol] Transcription repression by SLR1 [nucleoplasm]
Homologues of SLR1 (Os03g0707600) [cytosol] → Transcription repression by SLR1 [nucleoplasm]
Negative regulators: JAZ [nucleoplasm]
Where:
  Homologues of SLR1 (Os03g0707600) = any of LOC119286923, LOC119294785

9. Jasmonate conjugation
(-)-jasmonate + ATP + L-Ile → Jasmonyl-isoleucine + AMP + PPi
Takes place in: cytosol
Enzyme or catalyst: Jasmonyl-isoleucine synthetase, ligase activity, forming carbon-nitrogen bonds (EC 6.3)
Where:
  L-Ile = L-isoleucine zwitterion
  Jasmonyl-isoleucine = (-)-Jasmonoyl-L-isoleucine
  Jasmonyl-isoleucine synthetase = any of Homologues of JAR1 (Os01g0221100), Homologues of JAR1 (Os05g0586200)
  Homologues of JAR1 (Os01g0221100) = any of LOC119275467, TRIDC3AG019330
  Homologues of JAR1 (Os05g0586200) = any of LOC119349753, LOC119294130
Next: step 10

10. COI1 binds JA-Ile conjugate
COI1 [cytosol] + Jasmonyl-isoleucine [cytosol] → COI1 bound to JA-Ile [cytoplasm]
Where:
  COI1 = any of Homologues of Os01g0853400, Homologues of Os03g0265500, Homologues of Os05g0449500
  Homologues of Os01g0853400 = any of TRIDC3BG059420, LOC119269618
  Homologues of Os03g0265500 = any of TRIDC4BG038040, TRIDC4AG012380
  Homologues of Os05g0449500 = any of LOC119346491, LOC119281609
  COI1 bound to JA-Ile = complex of jasmonoyl-isoleucine, COI1
  jasmonoyl-isoleucine = (-)-Jasmonoyl-L-isoleucine
Next: step 11

11. Ubiquitination and proteosomal degradation of JAZ
Inputs: JAZ
Takes place in: cytosol
Positive regulators: COI1 bound to JA-Ile [cytoplasm]

12. Nuclear uptake of JAV1
Homologues of JAV1 (Os02g0173200) [cytosol] → JAV1 [nucleoplasm]
Where:
  Homologues of JAV1 (Os02g0173200) = any of LOC119325538, LOC119316351
  JAV1 = any of Homologues of JAV1 (Os02g0173200), Homologues of JAV1 (Os09g0370500)
  Homologues of JAV1 (Os09g0370500) = any of LOC119301423, LOC119309192
Next: step 13

13. JAV1 binds WRKY
JAV1 + WRKY → JAV1 - WRKY
Takes place in: nucleoplasm
Where:
  WRKY = any of Homologues of WRKY1 (Os01g0246700), Homologues of OSWRKY24, Homologues of WRKY36 (Os04g0545000), Homologues of WRKY45-1 (Os05g0322900), Homologues of WRKY69 (Os08g0386200), Homologues of WRKY70 (Os06g0474800), Homologues of OSWRKY71, Homologues of WRKY72 (Os11g0490900), Homologues of WRKY79 (Os03g0335200)
  Homologues of WRKY1 (Os01g0246700) = any of TRIDC3AG022910, TRIDC3BG027140
  Homologues of OSWRKY24 = any of TRIDC3AG050070, LOC119277450
  Homologues of WRKY36 (Os04g0545000) = any of TRIDC2AG056670, LOC119365097
  Homologues of WRKY45-1 (Os05g0322900) = any of TRIDC7BG041020, TRIDC7AG046660
  Homologues of WRKY69 (Os08g0386200) = any of TRIDC2BG024310, TRIDC2AG020380
  Homologues of WRKY70 (Os06g0474800) = any of LOC119328876, LOC119337548
  Homologues of OSWRKY71 = any of TRIDC6AG020190, LOC119323592
  Homologues of WRKY72 (Os11g0490900) = any of TRIDC2AG001130, LOC119366771
  Homologues of WRKY79 (Os03g0335200) = any of LOC119293653, LOC119288833
  JAV1 - WRKY = complex of JAV1, WRKY

14. Ubiquitination and proteosomal degradation of JAV1
Inputs: Homologues of JAV1 (Os02g0173200)
Takes place in: cytosol

15. EIN3/EILI [cytosol] EIN3/EIL1 induced transcription [nucleoplasm]
EIN3/EILI [cytosol] → EIN3/EIL1 induced transcription [nucleoplasm]
Where:
  EIN3/EILI = any of Homologues of EIN3/EILI (Os09g0490200), Homologues of EIN3/EILI (Os03g0324300), Homologues of EIN3/EILI (Os07g0685700), Homologues of EIN3/EILI (Os08g0508700)
  Homologues of EIN3/EILI (Os09g0490200) = any of LOC119310836, LOC119302041
  Homologues of EIN3/EILI (Os03g0324300) = any of LOC119290628, LOC119285566
  Homologues of EIN3/EILI (Os07g0685700) = any of TRIDC2AG011680, TRIDC2BG014520
  Homologues of EIN3/EILI (Os08g0508700) = any of TRIDC7BG023000, LOC119328784

16. Transcription of PDF 2.1 like
Outputs: PDF 2.1 Like
Takes place in: nucleoplasm
Positive regulators: ORA59/ERF Like
Where:
  PDF 2.1 Like = any of Homologues of PDF2.1 Like (Os03g0130300), Homologues of PDF2.1 Like (Os04g0189400)
  Homologues of PDF2.1 Like (Os03g0130300) = any of LOC119303971, LOC119298371, LOC119291860, TRIDC4BG054510, TRIDC4BG054520, LOC119303973
  Homologues of PDF2.1 Like (Os04g0189400) = any of LOC119358728, LOC119358727, TRIDC2BG005690, LOC119366941
  ORA59/ERF Like = any of Homologues of ORA59/ERF Like (Os03g0860100), Homologues of ORA59/ERF Like (Os09g0572000)
  Homologues of ORA59/ERF Like (Os03g0860100) = any of TRIDC2BG059760, TRIDC1BG055500, TRIDC1AG048840, TRIDC5BG081800, TRIDC4AG049410, TRIDC4AG047460, TRIDC2AG056850
  Homologues of ORA59/ERF Like (Os09g0572000) = any of TRIDC4BG001700, TRIDC4AG000080

17. ORA59/ERF Like [nucleoplasm] upregulation of ERF [nucleoplasm]
ORA59/ERF Like → upregulation of ERF
Takes place in: nucleoplasm
Positive regulators: EIN3/EILI [cytosol]

Members (107): LOC119267719, LOC119267843, LOC119268691, LOC119269618, LOC119275467, LOC119275721, LOC119276609, LOC119277450, LOC119281609, LOC119284536, LOC119285566, LOC119286923, LOC119288833, LOC119290628, LOC119291464, LOC119291860, LOC119293653, LOC119294130, LOC119294785, LOC119295335, LOC119297707, LOC119298371, LOC119299858, LOC119301423, LOC119302041, LOC119303971, LOC119303973, LOC119305901, LOC119306582, LOC119309192, LOC119309477, LOC119310836, LOC119316351, LOC119323592, LOC119325538, LOC119328710, LOC119328784, LOC119328876, LOC119329538, LOC119329557, LOC119336931, LOC119337548, LOC119337565, LOC119346491, LOC119349753, LOC119356793, LOC119358727, LOC119358728, LOC119362989, LOC119363051, LOC119365097, LOC119366032, LOC119366771, LOC119366941, TRIDC1AG029280, TRIDC1AG048840, TRIDC1BG034740, TRIDC1BG055500, TRIDC2AG001130, TRIDC2AG011680, TRIDC2AG020380, TRIDC2AG021460, TRIDC2AG022510, TRIDC2AG041500, TRIDC2AG056670, TRIDC2AG056850, TRIDC2AG064020, TRIDC2BG005690, TRIDC2BG014520, TRIDC2BG024310, TRIDC2BG059760, TRIDC3AG019330, TRIDC3AG022910, TRIDC3AG050070, TRIDC3BG026280, TRIDC3BG027140, TRIDC3BG043350, TRIDC3BG059420, TRIDC4AG000080, TRIDC4AG001110, TRIDC4AG012380, TRIDC4AG039160, TRIDC4AG044200, TRIDC4AG047460, TRIDC4AG049410, TRIDC4BG001700, TRIDC4BG004620, TRIDC4BG010100, TRIDC4BG038040, TRIDC4BG050780, TRIDC4BG054510, TRIDC4BG054520, TRIDC5AG033060, TRIDC5BG034850, TRIDC5BG049570, TRIDC5BG081800, TRIDC6AG015740, TRIDC6AG020190, TRIDC6AG026100, TRIDC6AG026730, TRIDC6BG021530, TRIDC6BG032360, TRIDC6BG032740, TRIDC7AG046660, TRIDC7BG023000, TRIDC7BG031090, TRIDC7BG041020